Pathway: Oxidative phosphorylation - Oceanisphaera profunda
KEGG pathway opf00190
Organism: Oceanisphaera profunda (Prokaryotes > Bacteria > other Gammaproteobacteria > Oceanisphaera)
The steps and any description are KEGG's general ones. This genome's genes are matched to them by orthology.
Class: Metabolism > Energy metabolism

Reactions:
Succinate + Quinone => Fumarate + Hydroquinone. Quinone + Succinate <=> Hydroquinone + Fumarate (R02164, EC 1.3.5.1). Catalysed by succinate dehydrogenase flavoprotein subunit: CBP31_02010; succinate dehydrogenase iron-sulfur subunit: sdhB (CBP31_02005); succinate dehydrogenase cytochrome b subunit: CBP31_02020; succinate dehydrogenase membrane anchor subunit: CBP31_02015.

Other genes on the map:
CBP31_02215: FAD-dependent oxidoreductase [K03885; EC 1.6.5.9]
CBP31_09710: ubiquinol-cytochrome c reductase iron-sulfur subunit [K00411; EC 7.1.1.8]
CBP31_09715: cytochrome b [K00412]
CBP31_09720: cytochrome c1 [K00413]
CBP31_06520: protoheme IX farnesyltransferase [K02257; EC 2.5.1.141]
CBP31_08480: protoheme IX farnesyltransferase [K02257; EC 2.5.1.141]
CBP31_08475: cytochrome o ubiquinol oxidase subunit IV [K02300]
CBP31_06540: cytochrome c oxidase subunit 3 [K02276; EC 7.1.1.9]
CBP31_06550: cytochrome c oxidase subunit I [K02274; EC 7.1.1.9]
CBP31_06555: cytochrome c oxidase subunit II [K02275; EC 7.1.1.9]
CBP31_06545: cytochrome c oxidase assembly protein [K02258]
CBP31_06525: heme
CBP31_00045: cytochrome-c oxidase, cbb3-type subunit I [K00404; EC 7.1.1.9]
CBP31_14865: hypothetical protein [K00404; EC 7.1.1.9]
CBP31_00050: cytochrome-c oxidase, cbb3-type subunit II [K00405]
CBP31_14870: cytochrome-c oxidase [K00405]
CBP31_00055: CcoQ/FixQ family Cbb3-type cytochrome c oxidase assembly chaperone [K00407]
CBP31_00060: cytochrome-c oxidase, cbb3-type subunit III [K00406]
CBP31_08470: cytochrome o ubiquinol oxidase subunit III [K02299]
CBP31_08465: cytochrome o ubiquinol oxidase subunit I [K02298; EC 7.1.1.3]
CBP31_08460: ubiquinol oxidase subunit II [K02297; EC 7.1.1.3]
CBP31_04290: cytochrome ubiquinol oxidase subunit I [K00425; EC 7.1.1.7]
CBP31_04285: cytochrome d ubiquinol oxidase subunit II [K00426; EC 7.1.1.7]
CBP31_07520: F0F1 ATP synthase subunit alpha [K02111; EC 7.1.2.2, 7.2.2.1]
CBP31_07530: F0F1 ATP synthase subunit beta [K02112; EC 7.1.2.2, 7.2.2.1]
CBP31_07565: hypothetical protein [K02112; EC 7.1.2.2, 7.2.2.1]
CBP31_07525: F0F1 ATP synthase subunit gamma [K02115]
CBP31_07560: ATPase [K02115]
CBP31_07515: F0F1 ATP synthase subunit delta [K02113]
atpC (CBP31_07535): F0F1 ATP synthase subunit epsilon [K02114]
CBP31_07500: F0F1 ATP synthase subunit
CBP31_07505: ATP F0F1 synthase subunit

Modules complete in this genome:
Cytochrome c oxidase, cbb3-type (M00156)
Succinate dehydrogenase, prokaryotes (M00149)
Cytochrome bc1 complex respiratory unit (M00151)
Cytochrome c oxidase, prokaryotes (M00155)
Cytochrome o ubiquinol oxidase (M00417)
